EIF4E1B: predicted functional interactions
Reactome functional interaction network. Organism: Homo sapiens.

EIF4E1B has a predicted functional interaction (classifier score) with EIF4E (0.89), EIF4EBP1 (0.91), EIF4G3 (0.90), LSM14B (0.90).